# Vitamin B6 metabolism - Microtus oregoni (creeping vole)
KEGG pathway morg00750
Organism: Microtus oregoni (creeping vole) (Eukaryotes > Animals > Mammals > Rodents)
Derived from the reference map by orthology, which does not show that the pathway is active here.
Class: Metabolism > Metabolism of cofactors and vitamins

Reactions:
- 2-Oxo-3-hydroxy-4-phosphobutanoate <=> O-Phospho-4-hydroxy-L-threonine. O-Phospho-4-hydroxy-L-threonine + 2-Oxoglutarate <=> 2-Oxo-3-hydroxy-4-phosphobutanoate + L-Glutamate (R05085, EC 2.6.1.52). Catalysed by phosphoserine aminotransferase: 121434697, Psat1 (121453759).
- Pyridoxine phosphate => Pyridoxal phosphate. Pyridoxine phosphate + Oxygen <=> Hydrogen peroxide + Pyridoxal phosphate (R00278, EC 1.4.3.5). Catalysed by pyridoxamine 5'-phosphate oxidase: Pnpo (121456499).
- Pyridoxal => Pyridoxal phosphate. ATP + Pyridoxal <=> ADP + Pyridoxal phosphate (R00174, EC 2.7.1.35). Catalysed by pyridoxine kinase: Pdxk (121435405).
- Pyridoxal phosphate => Pyridoxal. Pyridoxal phosphate + H2O <=> Pyridoxal + Orthophosphate (R00173, EC 3.1.3.74). Catalysed by pyridoxal phosphatase: 121462605; pyridoxal phosphate phosphatase PHOSPHO2: Phospho2 (121433127).
- Pyridoxal => 4-Pyridoxate. Pyridoxal + Oxygen + H2O <=> 4-Pyridoxate + Hydrogen peroxide (R01709, EC 1.2.3.1). Catalysed by aldehyde oxidase: 121444847, 121444853, 121444857, 121458912, 121458936, 121458975.
- Pyridoxine <=> Pyridoxal. Pyridoxine + Oxygen <=> Pyridoxal + Hydrogen peroxide (R01711, EC 1.4.3.5). Catalysed by pyridoxamine 5'-phosphate oxidase: Pnpo.
- Pyridoxine => Pyridoxine phosphate. ATP + Pyridoxine <=> ADP + Pyridoxine phosphate (R01909, EC 2.7.1.35). Catalysed by pyridoxine kinase: Pdxk.
- Pyridoxine phosphate => Pyridoxine. Pyridoxine + Orthophosphate <=> Pyridoxine phosphate + H2O (R01911, EC 3.1.3.74). Catalysed by pyridoxal phosphatase: 121462605; pyridoxal phosphate phosphatase PHOSPHO2: Phospho2.
- Pyridoxamine phosphate => Pyridoxal phosphate. Pyridoxamine phosphate + H2O + Oxygen <=> Pyridoxal phosphate + Ammonia + Hydrogen peroxide (R00277, EC 1.4.3.5). Catalysed by pyridoxamine 5'-phosphate oxidase: Pnpo.
- Pyridoxamine <=> Pyridoxal. Pyridoxamine + H2O + Oxygen <=> Pyridoxal + Ammonia + Hydrogen peroxide (R01710, EC 1.4.3.5). Catalysed by pyridoxamine 5'-phosphate oxidase: Pnpo.
- Pyridoxamine => Pyridoxamine phosphate. ATP + Pyridoxamine <=> ADP + Pyridoxamine phosphate (R02493, EC 2.7.1.35). Catalysed by pyridoxine kinase: Pdxk.
- Pyridoxamine phosphate => Pyridoxamine. Pyridoxamine + Orthophosphate <=> Pyridoxamine phosphate + H2O (R02494, EC 3.1.3.74). Catalysed by pyridoxal phosphatase: 121462605; pyridoxal phosphate phosphatase PHOSPHO2: Phospho2.
